Folate biosynthesis in unclassified Muribaculaceae (metagenomic species pangenome msp_1130)
Subsystem of Gut microbiome atlas model msp_1130, a genome-scale metabolic model of unclassified Muribaculaceae (metagenomic species pangenome msp_1130). It holds 9 reactions.
The model file names no subsystems; reactions are grouped by the subsystem or pathway that their identifiers have in BiGG, VMH, KEGG or MetaCyc, so a group may be only a fragment of its pathway.

reaction | equation | compartment | EC | gene rule | PMID
rxn01257: chorismate:L-glutamine aminotransferase | L-Glutamine + Chorismate -> L-Glutamate + ADC | cytosol | 2.6.1.85 | - | -
rxn00689: Tetrahydrofolate:L-glutamate gamma-ligase (ADP-forming) | ATP + L-Glutamate + Tetrahydrofolate -> ADP + Phosphate + H+ + THF-L-glutamate | cytosol | 6.3.2.17 | - | -
rxn01603: 7,8-dihydropteroate:L-glutamate ligase (ADP-forming) | ATP + L-Glutamate + Dihydropteroate -> ADP + Phosphate + H+ + Dihydrofolate | cytosol | 6.3.2.12, 6.3.2.17 | - | -
rxn01313: NADH:6,7-dihydropteridine oxidoreductase | NADH + H+ + Dihydrobiopterin -> NAD + Tetrahydrobiopterin | cytosol | 1.5.1.34 | - | -
rxn01314: NADPH:6,7-dihydropteridine oxidoreductase | NADPH + H+ + Dihydrobiopterin -> NADP + Tetrahydrobiopterin | cytosol | 1.5.1.34 | - | -
rxn02200: 2-Amino-4-hydroxy-6-hydroxymethyl-7,8-dihydropteridine:4- | ABEE + 6-hydroxymethyl dihydropterin -> H2O + Dihydropteroate | cytosol | 2.5.1.15 | - | -
rxn02503: ATP:2-amino-4-hydroxy-6-hydroxymethyl-7,8-dihydropteridine | ATP + 6-hydroxymethyl dihydropterin -> AMP + 2-Amino-4-hydroxy-6-hydroxymethyl-7-8-dihydropteridinediphosphate | cytosol | 2.7.6.3 | - | -
rxn02201: 2-Amino-4-hydroxy-6-hydroxymethyl-7,8-dihydropteridine- | ABEE + 2-Amino-4-hydroxy-6-hydroxymethyl-7-8-dihydropteridinediphosphate -> PPi + Dihydropteroate | cytosol | 2.5.1.15 | - | -
rxn03167: 2-Amino-4-hydroxy-6-(erythro-1,2,3-trihydroxypropyl) | 3 H2O + 7,8-Dihydroneopterin 3'-triphosphate -> 3 Phosphate + 3 H+ + Dihydroneopterin | cytosol | 3.1.3.1 | - | -